Protein export - Lentzea sp. JNUCC 0626
KEGG pathway lent03060
Organism: Lentzea sp. JNUCC 0626 (Prokaryotes > Bacteria > Actinomycetota > Lentzea)
Derived from the reference map by orthology, which does not show that the pathway is active here.
Only part of this genome's gene assignments is listed here.
Class: Genetic Information Processing > Folding, sorting and degradation

Genes
  secG (JNUCC0626_00055): preprotein translocase subunit SecG [K03075]
